L-methionine biosynthesis via de novo pathway in Rhizorhabdus dicambivorans

Class: Amino-acid biosynthesis. Proteins placed by automatic annotation (unreviewed entries).

Sub-pathway: L-homocysteine from O-succinyl-L-homoserine
Step 1 of 1. Genes: metZ (COO09_23950, A0A2A4FMU6)
  O-succinyl-L-homoserine + hydrogen sulfide = L-homocysteine + succinate [RHEA:27826]

Sub-pathway: L-homoserine from L-aspartate
Step 1 of 3: aspartate kinase (EC 2.7.2.4). Genes: COO09_07480 (A0A2A4FZG7)
  L-aspartate + ATP = 4-phospho-L-aspartate + ADP [RHEA:23776]
Step 2 of 3: aspartate-semialdehyde dehydrogenase (EC 1.2.1.11). Genes: asd (COO09_04740, A0A2A4G0U6)
  L-aspartate 4-semialdehyde + phosphate + NADP(+) = 4-phospho-L-aspartate + NADPH + H(+) [RHEA:24284]

Sub-pathway: O-acetyl-L-homoserine from L-homoserine
Step 1 of 1: homoserine O-acetyltransferase (EC 2.3.1.31). Genes: metXA (COO09_05920, A0A2A4FZY2)
  L-homoserine + acetyl-CoA = O-acetyl-L-homoserine + CoA [RHEA:13701]

Not placed at a step:
Other members. Genes: COO09_17435 (A0A2A4FUA8)
